# Glutathione metabolism - Enterobacter asburiae L1
KEGG pathway eau00480
Organism: Enterobacter asburiae L1 (Prokaryotes > Bacteria > Enterobacteria > Enterobacter)
Derived from the reference map by orthology, which does not show that the pathway is active here.
Class: Metabolism > Metabolism of other amino acids

[Glutathione biosynthesis, glutamate => glutathione (module M00118, complete in this genome)]
Step 1: L-Glutamate => gamma-L-Glutamyl-L-cysteine. ATP + L-Glutamate + L-Cysteine <=> ADP + Orthophosphate + gamma-L-Glutamyl-L-cysteine (R00894, EC 6.3.2.2). Catalysed by glutamate---cysteine ligase: DI57_01835; glutamate---cysteine ligase / carboxylate-amine ligase: DI57_13055.
Step 2: gamma-L-Glutamyl-L-cysteine => Glutathione. ATP + gamma-L-Glutamyl-L-cysteine + Glycine <=> ADP + Orthophosphate + Glutathione (R00497, EC 6.3.2.3). Catalysed by glutathione synthase: DI57_00695.

[Further reactions]
  5-Oxoproline => L-Glutamate. ATP + 5-Oxoproline + 2 H2O <=> ADP + Orthophosphate + L-Glutamate (R00251, EC 3.5.2.9). Catalysed by 5-oxoprolinase (ATP-hydrolysing) subunit A: DI57_12355; 5-oxoprolinase (ATP-hydrolysing) subunit B: DI57_12365; 5-oxoprolinase (ATP-hydrolysing) subunit C: DI57_12360.
  NADPH + Glutathione disulfide => NADP+ + Glutathione. 2 Glutathione + NADP+ <=> Glutathione disulfide + NADPH + H+ (R00115, EC 1.8.1.7). Catalysed by glutathione reductase (NADPH): DI57_19730.
  Glutathione => Glutathione disulfide. Hydrogen peroxide + 2 Glutathione <=> Glutathione disulfide + 2 H2O (R00274, EC 1.11.1.9). Catalysed by glutathione peroxidase: DI57_08460, btuE (DI57_09715).
  Glutathione => Cys-Gly + L-Glutamate. Glutathione + H2O <=> Cys-Gly + L-Glutamate (R00494, EC 3.4.19.13). Catalysed by gamma-glutamyltranspeptidase / glutathione hydrolase: DI57_14295, ggt (DI57_17105).
  Cys-Gly => Glycine + L-Cysteine. Cys-Gly + H2O <=> L-Cysteine + Glycine (R00899, EC 3.4.11.1, 3.4.11.2, 3.4.11.23, 3.4.13.-). Catalysed by leucyl aminopeptidase: DI57_02980, DI57_20905; aminopeptidase N: pepN (DI57_11130); dipeptidase D: DI57_14225; PepB aminopeptidase: DI57_02720.
  Glutathione + L-Amino acid => (5-L-Glutamyl)-L-amino acid + Cys-Gly. Glutathione + L-Amino acid <=> Cys-Gly + (5-L-Glutamyl)-L-amino acid (R01262, EC 2.3.2.2). Catalysed by gamma-glutamyltranspeptidase / glutathione hydrolase: DI57_14295, ggt.
  Spermidine + Glutathione => Glutathionylspermidine. ATP + Glutathione + Spermidine <=> ADP + Orthophosphate + Glutathionylspermidine (R01917, EC 6.3.1.8). Catalysed by glutathionylspermidine amidase/synthetase: DI57_00510.
  Glutathionylspermidine => Spermidine + Glutathione. Glutathionylspermidine + H2O <=> Glutathione + Spermidine (R01918, EC 3.5.1.78). Catalysed by glutathionylspermidine amidase/synthetase: DI57_00510.
  RX + Glutathione => R-S-Glutathione. RX + Glutathione <=> Halide + R-S-Glutathione (R03522, EC 2.5.1.18). Catalysed by glutathione S-transferase: DI57_03640, DI57_08860, DI57_09300, DI57_11700, DI57_13010, DI57_16915.
  R-S-Glutathione => R-S-Cysteinylglycine + L-Glutamate. R-S-Glutathione + H2O <=> R-S-Cysteinylglycine + L-Glutamate (R03916, EC 2.3.2.2). Catalysed by gamma-glutamyltranspeptidase / glutathione hydrolase: DI57_14295, ggt.
  R-S-Cysteinylglycine => S-Substituted L-cysteine + Glycine. R-S-Cysteinylglycine + H2O <=> S-Substituted L-cysteine + Glycine (R04951, EC 3.4.11.1, 3.4.11.2, 3.4.11.23, 3.4.13.-). Catalysed by leucyl aminopeptidase: DI57_02980, DI57_20905; aminopeptidase N: pepN; dipeptidase D: DI57_14225; PepB aminopeptidase: DI57_02720.
  Glutathione <=> Cys-Gly + 5-Oxoproline (R11861, EC 4.3.2.7). Catalysed by glutathione-specific gamma-glutamylcyclotransferase: DI57_06200.
  NADP+ => NADPH. Isocitrate + NADP+ <=> 2-Oxoglutarate + CO2 + NADPH + H+ (R00267, EC 1.1.1.42). Catalysed by isocitrate dehydrogenase: DI57_10100.
  NADP+ => NADPH. 6-Phospho-D-gluconate + NADP+ <=> D-Ribulose 5-phosphate + CO2 + NADPH + H+ (R01528, EC 1.1.1.44). Catalysed by 6-phosphogluconate dehydrogenase: DI57_04685.
  NADP+ => NADPH. beta-D-Glucose 6-phosphate + NADP+ <=> D-Glucono-1,5-lactone 6-phosphate + NADPH + H+ (R02736, EC 1.1.1.363, 1.1.1.49). Catalysed by glucose-6-phosphate 1-dehydrogenase: DI57_05565.
  L-Ornithine => Putrescine. L-Ornithine <=> Putrescine + CO2 (R00670, EC 4.1.1.17). Catalysed by ornithine decarboxylase: DI57_00560, DI57_12415.
  Putrescine => Spermidine. S-Adenosylmethioninamine + Putrescine <=> 5'-Methylthioadenosine + Spermidine (R01920, EC 2.5.1.16). Catalysed by spermidine synthase: DI57_14760.
  Cadaverine => Aminopropylcadaverine. S-Adenosylmethioninamine + Cadaverine <=> 5'-Methylthioadenosine + Aminopropylcadaverine (R08359, EC 2.5.1.16). Catalysed by spermidine synthase: DI57_14760.

[Modules complete in this genome]
  Glutathione biosynthesis, glutamate => glutathione (M00118)
